Reactions with no subsystem in unclassified Clostridiales 5 (metagenomic species pangenome msp_0704) (part 2 of 3)
Subsystem of Gut microbiome atlas model msp_0704, a genome-scale metabolic model of unclassified Clostridiales 5 (metagenomic species pangenome msp_0704). It holds 435 reactions.

135. TMDSf (rxn11007), EC 2.1.1.45
   5-10-Methylenetetrahydrofolate + dUMP + FMNH2 ⇌ FMN + Tetrahydrofolate + dTMP  (cytosol)

136. 5,6,7,8-Tetrahydrofolate:NAD+ oxidoreductase (rxn00685), EC 1.5.1.3
   NAD + Tetrahydrofolate → NADH + 3 H+ + Folate  (cytosol)

137. 5,6,7,8-Tetrahydrofolate:NADP+ oxidoreductase (rxn00687), EC 1.5.1.3
   NADP + Tetrahydrofolate → NADPH + 3 H+ + Folate  (cytosol)

138. 4-oxalcitromalate aldolase (rxn12707), EC 4.1.3.17
   4-oxalcitromalate ⇌ Pyruvate + Oxaloacetate  (cytosol)

139. Hypothetical enzyme (rxn13147)
   H2O + Pyruvate + Glyceraldehyde3-phosphate → Phosphate + CO2 + 1-Deoxy-D-xylulose  (cytosol)

140. thiazole synthesis from xylulose (rxn10816)
   L-Tyrosine + L-Cysteine + 1-Deoxy-D-xylulose → H2O + CO2 + NH3 + Pyruvate + 2 H+ + 4-Methyl-5--2-hydroxyethyl-thiazole + 4-Hydroxy-benzylalcohol  (cytosol)

141. rxn90005, EC 2.7.1.40
   Pyruvate + TTP ⇌ Phosphoenolpyruvate + dTDP  (cytosol)

142. UTP:pyruvate O2-phosphotransferase (rxn00460), EC 2.7.1.40
   UDP + Phosphoenolpyruvate → Pyruvate + UTP  (cytosol)

143. UTP:Sedoheptulose 7-phosphate 1-phosphotransferase (rxn01347), EC 2.7.1.11
   UTP + Sedoheptulose7-phosphate → UDP + Sedoheptulose 1,7-bisphosphate  (cytosol)

144. UDP-N-acetylglucosamine diphosphorylase (rxn09486), EC 2.7.7.23
   UTP + N-Acetyl-D-glucosamine1-phosphate ⇌ PPi + UDP-N-acetyl-D-galactosamine  (cytosol)

145. 4-hydroxy-benzyl-alcohol dehydrogenase (rxn12239)
   NAD + 4-Hydroxy-benzylalcohol ⇌ NADH + H+ + p-Hydroxybenzaldehyde  (cytosol)

146. S-(5-deoxy-D-ribos-5-yl)-L-homocysteine homocysteine-lyase (rxn00955), EC 4.4.1.21
   H2O + S-Ribosylhomocysteine → D-Ribose + Homocysteine  (cytosol)

147. N-D-ribosylpurine ribohydrolase (rxn01683), EC 3.2.2.1
   H2O + Nebularine ⇌ D-Ribose + Purine  (cytosol)

148. Purine nucleoside:orthophosphate ribosyltransferase (rxn01684), EC 2.4.2.1
   Phosphate + H+ + Nebularine ⇌ Purine + Ribose 1-phosphate  (cytosol)

149. Pyrimidine-nucleoside:orthophosphate alpha-D-ribosyltransferase (rxn01650), EC 2.4.2.2
   Phosphate + N-D-Ribosylpyrimidine ⇌ Pyrimidine + Ribose 1-phosphate  (cytosol)

150. citrate hydro-lyase (rxn00973), EC 4.2.1.3
   Citrate ⇌ Isocitrate  (cytosol)

151. ITP:D-hexose 6-phosphotransferase (rxn00976), EC 2.7.1.1
   ITP + D-Mannose → IDP + D-mannose-6-phosphate  (cytosol)

152. Lactose 6-phosphate galactohydrolase (rxn01228), EC 3.2.1.23
   H2O + Lactose-6-phosphate → Phosphate + H+ + LACT  (cytosol)

153. Lactose galactohydrolase (rxn00816), EC 3.2.1.108, 3.2.1.23
   H2O + LACT → D-Glucose + Galactose  (cytosol)

154. ITP:D-hexose 6-phosphotransferase (rxn00518), EC 2.7.1.1
   D-Glucose + ITP → D-glucose-6-phosphate + IDP  (cytosol)

155. Amylomaltase (maltohexaose) (rxn08129), EC 2.4.1.25
   Maltose + Maltohexaose ⇌ D-Glucose + Maltoheptaose  (cytosol)

156. Glucokinase (rxn09502), EC 2.7.1.2
   ATP + D-Glucose → ADP + beta-D-Glucose 6-phosphate  (cytosol)

157. beta-glucosidase (methyl-alpha-D-glucoside) (rxn09978), EC 3.2.1.21
   H2O + alpha-Methyl-D-glucoside ⇌ D-Glucose + Methanol  (cytosol)

158. beta-glucosidase (rxn09979), EC 3.2.1.21
   H2O + beta-Methylglucoside ⇌ D-Glucose + Methanol  (cytosol)

159. aldose-1-epimerase (rxn08582), EC 5.1.3.3
   beta D-Galactose ⇌ Galactose  (cytosol)

160. butanoate:NAD+ delta2-oxidoreductase (rxn01237), EC 1.3.1.31
   NADH + H+ + 2-Butenoate → NAD + Butyrate  (cytosol)

161. Isomaltose 6-alpha-D-glucanohydrolase (rxn01259), EC 3.2.1.10
   H2O + Brachiose → 2 D-Glucose  (cytosol)

162. N-Acyl-O-acetylneuraminate O-acetylesterase (rxn01321), EC 3.1.1.53
   H2O + N-Acetyl-O-acetylneuraminate → Acetate + H+ + Neu5Ac  (cytosol)

163. CTP:Sedoheptulose 7-phosphate 1-phosphotransferase (rxn01346), EC 2.7.1.11
   CTP + Sedoheptulose7-phosphate → CDP + Sedoheptulose 1,7-bisphosphate  (cytosol)

164. ITP:Sedoheptulose 7-phosphate 1-phosphotransferase (rxn01348), EC 2.7.1.11
   ITP + Sedoheptulose7-phosphate → IDP + Sedoheptulose 1,7-bisphosphate  (cytosol)

165. ITP:D-hexose 6-phosphotransferase (rxn01442), EC 2.7.1.1
   ITP + GLUM → IDP + D-Glucosamine phosphate  (cytosol)

166. succinyl-CoA:3-hydroxy-3-methylglutarate CoA-transferase (rxn01503), EC 2.8.3.13
   Succinyl-CoA + Meglutol ⇌ Succinate + HMG-CoA  (cytosol)

167. Pyrimidine-5'-nucleotide phosphoribo(deoxyribo)hydrolase (rxn01562), EC 3.2.2.10
   H2O + Pyrimidine 5'-nucleotide → 3 H+ + ribose-5-phosphate + Pyrimidine  (cytosol)

168. D-Sedoheptulose-7-phosphate:thiamin diphosphate (rxn04678), EC 2.2.1.1
   TPP + Sedoheptulose7-phosphate ⇌ ribose-5-phosphate + 2-(1,2-Dihydroxyethyl)-TPP  (cytosol)

169. D-xylulose-5-phosphate:thiamin diphosphate (rxn04676), EC 2.2.1.1, 2.2.1.3
   TPP + D-Xylulose5-phosphate ⇌ Glyceraldehyde3-phosphate + 2-(1,2-Dihydroxyethyl)-TPP  (cytosol)

170. ATP:streptomycin 3''-adenylyltransferase (rxn01594), EC 2.7.7.47
   ATP + Streptomycin → PPi + 3''-Adenylylstreptomycin  (cytosol)

171. NTP phosphohydrolase (rxn01666), EC 3.6.1.15
   H2O + NTP → Phosphate + H+ + NDP  (cytosol)

172. Shikimate:NADP+ 5-oxidoreductase (rxn01741), EC 1.1.1.25
   NADPH + H+ + 5-Dehydroshikimate → NADP + Shikimate  (cytosol)

173. Cyclopentanol:NAD+ oxidoreductase (rxn01855), EC 1.1.1.163
   NADH + H+ + Cyclopentanone → NAD + Cyclopentanol  (cytosol)

174. 2-Acyl-sn-glycero-3-phosphocholine acylhydrolase (rxn01982), EC 3.1.1.5
   H2O + 3-Lysolecithin → Carboxylic acid + H+ + Glycerophosphocholine  (cytosol)

175. ATP:D-hexose 6-phosphotransferase (rxn02042), EC 2.7.1.1
   ATP + D-Hexose → ADP + D-Hexose 6-phosphate  (cytosol)

176. dTDPglucose 4-epimerase (rxn02138), EC 5.1.3.2
   dTDPglucose ⇌ dTDP-galactose  (cytosol)

177. 3'-Ribonucleotide phosphohydrolase (rxn02195), EC 3.1.3.6
   H2O + 3'-Ribonucleotide → Phosphate + H+ + Ribonucleoside  (cytosol)

178. 1-Palmitoylglycerol-3-phosphate:NADP+ oxidoreductase (rxn02410), EC 1.1.1.101
   NADPH + H+ + Palmitoylglycerone phosphate → NADP + 1-Palmitoylglycerol 3-phosphate  (cytosol)

179. Nucleoside-2',3'-cyclic-phosphate 3'-nucleotidohydrolase (rxn02454), EC 3.1.4.16
   H2O + 2',3'-Cyclic nucleotide → Nucleoside 3'-phosphate  (cytosol)

180. Galactosylglycerol galactohydrolase (rxn02581), EC 3.2.1.23
   H2O + Galactosylglycerol → Glycerol + Galactose  (cytosol)

181. (S,S)-Butane-2,3-diol:NAD+ oxidoreductase (rxn02632), EC 1.1.1.76
   NAD + (S,S)-2,3-Butanediol ⇌ NADH + H+ + (S)-Acetoin  (cytosol)

182. Digalactosylceramide galactohydrolase (rxn02822), EC 3.2.1.22
   H2O + Digalactosylceramide → Galactose + Cerebroside  (cytosol)

183. N-Acetylmuramoyl-Ala amidohydrolase (rxn02875), EC 3.5.1.28
   H2O + N-Acetylmuramoyl-Ala ⇌ L-Alanine + N-Acetyl-D-muramoate  (cytosol)

184. g-glutamyltransferase (rxn09521), EC 2.3.2.2
   L-Alanine + GSH ⇌ Cys-Gly + 5-L-Glutamyl-L-alanine  (cytosol)

185. N-Acetylmuramoyl-Ala amidohydrolase (rxn14346), EC 3.5.1.28
   H2O + N-Acetylmuramoyl-Ala ⇌ L-Alanine + N-Acetylmuramate  (cytosol)

186. Trihexosylceramide N-acetylhexosaminohydrolase (rxn02922), EC 3.2.1.52
   H2O + Globoside → N-Acetyl-D-chondrosamine + Trihexosylceramide  (cytosol)

187. 3-Phospho-D-erythronate hydro-lyase (rxn02936), EC 4.2.1.11
   3-Phospho-D-erythronate ⇌ H2O + Phosphoenol-4-deoxy-3-tetrulosonate  (cytosol)

188. Androstan-3alpha,17beta-diol:NAD+ oxidoreductase (rxn03008), EC 1.1.1.53
   NADH + H+ + Androstanolone → NAD + Androstan-3alpha,17beta-diol  (cytosol)

189. Glycoprotein-N-acetyl-D-glucosaminyl-phospho-D-mannose (rxn03036), EC 3.1.4.45
   H2O + Glycoprotein N-acetyl-D-glucosaminyl-phospho-D-mannose → N-Acetyl-D-glucosamine + Glycoprotein phospho-D-mannose  (cytosol)

190. beta-D-Galactopyranosyl-(13)-N-acetyl-D-hexosamine:phosphate (rxn03634), EC 2.4.1.211
   Phosphate + H+ + Lacto-N-biose ⇌ N-Acetyl-D-glucosamine + D-Galactose 1-phosphate  (cytosol)

191. D-galactose 1-phosphatase (rxn08571), EC 3.1.3.10
   H2O + D-Galactose 1-phosphate → Phosphate + H+ + Galactose  (cytosol)

192. Glycodeoxycholate amidohydrolase (rxn03094), EC 3.5.1.24
   H2O + Glycodeoxycholate ⇌ Glycine + Deoxycholate  (cytosol)

193. glycine-cleavage complex (lipoamide), mitochondrial (rxn09499), EC 1.4.4.2
   Glycine + H+ + Lipoamide ⇌ CO2 + S-aminomethyldihydrolipoamide  (cytosol)

194. Taurodeoxycholate amidohydrolase (rxn03095), EC 3.5.1.24
   H2O + Taurodeoxycholate ⇌ Taurine + Deoxycholate  (cytosol)

195. 1-(1-Alkenyl)-sn-glycero-3-phosphocholine acylhydrolase (rxn03102), EC 3.1.1.5
   H2O + 1-Alkenylglycerophosphocholine → H+ + Glycerophosphocholine + Alkenate  (cytosol)

196. 3alpha,7alpha-Dihydroxy-5beta-cholestanate:CoA ligase (AMP-forming) (rxn03107), EC 6.2.1.7, 6.2.1.28
   ATP + CoA + H+ + 3alpha,7alpha-Dihydroxy-5beta-cholestanate → PPi + AMP + 3alpha,7alpha-Dihydroxy-5beta-cholestanoyl-CoA  (cytosol)

197. 3alpha,7alpha,12alpha-Trihydroxy-5beta-cholestanate:CoA ligase (rxn03145), EC 6.2.1.7
   ATP + CoA + H+ + 3alpha,7alpha,12alpha-Trihydroxy-5beta-cholestanate → PPi + AMP + 3alpha,7alpha,12alpha-Trihydroxy-5beta-cholestanoyl-CoA  (cytosol)

198. ATP:L-methione S-adenosyltransferase (rxn03264), EC 2.5.1.6
   H2O + ATP + Selenomethionine ⇌ Phosphate + PPi + Se-Adenosylselenomethionine  (cytosol)

199. dTDP-6-deoxy-L-mannose:NADP+ 4-oxidoreductase (rxn03269), EC 1.1.1.133
   NADPH + H+ + GDP-4-oxo-L-rhamnose → NADP + GDP-L-rhamnose  (cytosol)

200. rxn03282, EC 1.1.1.1
   NAD + 5beta-Cholestane-3alpha,7alpha,26-triol ⇌ NADH + H+ + 3alpha,7alpha-Dihydroxy-5beta-cholestan-26-al  (cytosol)

201. Selenocystathionine Lysteine-lyase (deaminating) (rxn03374), EC 4.4.1.1
   H2O + Selenocystathionine ⇌ NH3 + 2-Oxobutyrate + Selenocysteine  (cytosol)

202. Se-Adenosylselenohomocysteine hydrolase (rxn03378), EC 3.3.1.1
   H2O + Se-Adenosylselenohomocysteine ⇌ Adenosine + Selenohomocysteine  (cytosol)

203. Bilirubin beta-diglucuronide glucuronosohydrolase (rxn03387), EC 3.2.1.31
   2 H2O + 4 H+ + Bilirubin-bisglucuronoside → 2 Glucuronate + D-Urobilinogen  (cytosol)

204. Bilirubin beta-diglucuronide glucuronosohydrolase (rxn11641), EC 1.-.-.-, 3.2.1.31
   2 H2O + 6 H+ + Bilirubin-bisglucuronoside + Donor ⇌ 2 Glucuronate + D-Urobilinogen + Oxidized donor  (cytosol)

205. Undecaprenyl-diphospho-N-acetylmuramoyl-(N-acetylglucosamine)- (rxn03409), EC 6.3.1.2
   ATP + NH3 + Undecaprenyl-diphospho-N-acetylmuramoyl--N-acetylglucosamine-L-ala-D-glu-meso-2-6-diaminopimeloyl-D-ala-D-ala → ADP + Phosphate + H+ + Undecaprenyl-diphospho-N-acetylmuramoyl-(N-acetylglucosamine)-L-alanyl-D-glutaminyl-meso-2,6-diaminopimeloyl-D-alanyl-D-alanine  (cytosol)

206. Gal-beta1->3GalNAc-beta1->4Gal-beta1->4Glc-beta1->1'Cer (rxn03462), EC 3.2.1.23
   H2O + GA1 → Galactose + GA2  (cytosol)

207. beta-D-Galactosyl-1,4-beta-D-glucosylceramide (rxn02495), EC 3.2.1.52
   H2O + GA2 → N-Acetyl-D-chondrosamine + LacCer  (cytosol)

208. rxn03548, EC 1.1.1.1
   trans-3-Chloro-2-propene-1-ol → 2 H+ + 3-Chloroallyl aldehyde  (cytosol)

209. rxn03549, EC 1.1.1.1
   cis-3-Chloro-2-propene-1-ol → 2 H+ + 3-Chloroallyl aldehyde  (cytosol)

210. trans-hexaprenyltranstransferase (rxn03891), EC 2.5.1.30
   Isopentenyldiphosphate + all-trans-Hexaprenyl diphosphate → PPi + all-trans-Heptaprenyl diphosphate  (cytosol)

211. rxn12008, EC 2.5.1.-
   Isopentenyldiphosphate + all-trans-Heptaprenyl diphosphate → PPi + Farnesylfarnesylgeraniol  (cytosol)

212. (E)-octaprenyl-diphosphate:isopentenyl-diphosphate (rxn05028), EC 2.5.1.11
   Isopentenyldiphosphate + Farnesylfarnesylgeraniol → PPi + Solanesyl diphosphate  (cytosol)

213. (E)-nonaprenyl-diphosphate:isopentenyl-diphosphatenonaprenyltranstransferase (rxn14012), EC 2.5.1.-
   Isopentenyldiphosphate + Solanesyl diphosphate → PPi + all trans Decaprenyl diphosphate  (cytosol)

214. di-trans,poly-cis-decaprenyl-diphosphate:isopentenyl-diphosphate (rxn05030), EC 2.5.1.31
   Isopentenyldiphosphate + all trans Decaprenyl diphosphate → PPi + Bactoprenyl diphosphate  (cytosol)

215. murein polymerizing transglycosylase 2 (three linked units) (rxn08958)
   Undecaprenyl-diphospho-N-acetylmuramoyl--N-acetylglucosamine-L-ala-D-glu-meso-2-6-diaminopimeloyl-D-ala-D-ala + two linked disacharide pentapeptide murein units (uncrosslinked, middle of chain) ⇌ Bactoprenyl diphosphate + three linked disacharide pentapeptide murein units (uncrosslinked, middle of chain)  (cytosol)

216. murein crosslinking transpeptidase 1A:(A2pm->D-ala) (periplasm) (rxn08889)
   three linked disacharide pentapeptide murein units (uncrosslinked, middle of chain) ⇌ 2 D-Alanine + three disacharide linked murein units (pentapeptide crosslinked tetrapeptide (A2pm->D-ala) tetrapeptide corsslinked tetrapeptide (A2pm->D-ala)) (middle of chain)  (cytosol)

217. murein D,D-carboxypeptidase (murein5px4p) (periplasm) (rxn08890), EC 3.4.16.4
   H2O + two disacharide linked murein units, pentapeptide crosslinked tetrapeptide (A2pm->D-ala) (middle of chain) ⇌ D-Alanine + two disacharide linked murein units, tetrapeptide corsslinked tetrapeptide (A2pm->D-ala) (middle of chain)  (cytosol)

218. murein D,D-carboxypeptidase (murein5px4px4p) (periplasm) (rxn08891), EC 3.4.16.4
   H2O + three disacharide linked murein units (pentapeptide crosslinked tetrapeptide (A2pm->D-ala) tetrapeptide corsslinked tetrapeptide (A2pm->D-ala)) (middle of chain) ⇌ D-Alanine + three disacharide linked murein units (tetrapeptide crosslinked tetrapeptide (A2pm->D-ala) & tetrapeptide corsslinked tetrapeptide (A2pm->D-ala)) (middle of chain)  (cytosol)

219. murein D,D-carboxypeptidase (murein5p5p) (periplasm) (rxn08892), EC 3.4.16.4
   H2O + two linked disacharide pentapeptide murein units (uncrosslinked, middle of chain) ⇌ D-Alanine + two linked disacharide pentapeptide and tetrapeptide murein units (uncrosslinked, middle of chain)  (cytosol)

220. murein D,D-carboxypeptidase (murein5p4p) (periplasm) (rxn08893), EC 3.4.16.4
   H2O + two linked disacharide pentapeptide and tetrapeptide murein units (uncrosslinked, middle of chain) ⇌ D-Alanine + two linked disacharide tetrapeptide murein units (uncrosslinked, middle of chain)  (cytosol)

221. murein D,D-carboxypeptidase (murein5p3p) (periplasm) (rxn08894), EC 3.4.16.4
   H2O + two linked disacharide pentapeptide and tripeptide murein units (uncrosslinked, middle of chain) ⇌ D-Alanine + two linked disacharide tetrapeptide and tripeptide murein units (uncrosslinked, middle of chain)  (cytosol)

222. murein L,D-carboxypeptidase (murein4p3p) (periplasm) (rxn08929), EC 3.4.17.13
   H2O + two linked disacharide tetrapeptide and tripeptide murein units (uncrosslinked, middle of chain) ⇌ D-Alanine + two linked disacharide tripeptide murein units (uncrosslinked, middle of chain)  (cytosol)

223. murein D,D-endopeptidase (murein5px4p) (periplasm) (rxn08897)
   H2O + two disacharide linked murein units, pentapeptide crosslinked tetrapeptide (A2pm->D-ala) (middle of chain) ⇌ two linked disacharide pentapeptide and tetrapeptide murein units (uncrosslinked, middle of chain)  (cytosol)

224. UDPMurAc(oyl-L-Ala-D-gamma-Glu-L-Lys-D-Ala-D-Ala):undecaprenyl- (rxn03902), EC 2.7.8.13
   Undecaprenylphosphate + UDP-N-acetylmuramoyl-L-alanyl-D-glutamyl-L-lysyl-D-alanyl-D-alanine ⇌ UMP + N-acetylmuramoyl-L-alanyl-D-glutamyl-L-lysyl-D-alanyl-D-alanine-diphosphoundecaprenol  (cytosol)

225. UDP-N-acetylglucosamine-N-acetylmuramyl-(pentapeptide)pyrophosphoryl-undecaprenol N-acetylglucosamine transferase (rxn03405), EC 2.4.1.227
   UDP-N-acetylglucosamine + N-acetylmuramoyl-L-alanyl-D-glutamyl-L-lysyl-D-alanyl-D-alanine-diphosphoundecaprenol ⇌ UDP + Undecaprenyl-diphospho-N-acetylmuramoyl-(N-acetylglucosamine)-L-alanyl-D-glutamyl-L-lysyl-D-alanyl-D-alanine  (cytosol)

226. Undecaprenyl-diphospho-N-acetylmuramoyl-(N-acetylglucosamine)- (rxn03406), EC 6.3.1.2
   ATP + NH3 + Undecaprenyl-diphospho-N-acetylmuramoyl-(N-acetylglucosamine)-L-alanyl-D-glutamyl-L-lysyl-D-alanyl-D-alanine → ADP + Phosphate + H+ + Undecaprenyl-diphospho-N-acetylmuramoyl-(N-acetylglucosamine)-L-alanyl-D-glutaminyl-L-lysyl-D-alanyl-D-alanine  (cytosol)

227. (R)-2-Hydroxyacid:NADP+ oxidoreductase (rxn03964), EC 1.1.1.272
   NADP + (S)-3-Sulfolactate ⇌ NADPH + H+ + 3-Sulfopyruvate  (cytosol)

228. L-iditol:NAD+ 2-oxidoreductase (rxn04943), EC 1.1.1.14
   NADH + H+ + L-Sorbose → NAD + L-Iditol  (cytosol)

229. CoA:NADP+ oxidoreductase (rxn04960), EC 1.8.1.14
   NADPH + H+ + CoA-disulfide → NADP + 2 CoA  (cytosol)

230. D-glucitol:NADP+ oxidoreductase (rxn05085), EC 1.1.1.289
   NADPH + H+ + L-Sorbose → NADP + Sorbitol  (cytosol)

231. ATP:D-hexose 6-phosphotransferase (rxn02057), EC 2.7.1.1
   ATP + Sorbitol → ADP + Sorbitol 6-phosphate  (cytosol)

232. ITP:D-hexose 6-phosphotransferase (rxn02059), EC 2.7.1.1
   ITP + Sorbitol → IDP + Sorbitol 6-phosphate  (cytosol)

233. FACOAL140(ISO) (rxn05247), EC 6.2.1.3
   ATP + CoA + H+ + fa1 → PPi + AMP + fa1coa  (cytosol)

234. FACOAL150(anteiso) (rxn05248), EC 6.2.1.3
   ATP + CoA + H+ + fa4 → PPi + AMP + fa4coa  (cytosol)

235. FACOAL150(ISO) (rxn05249), EC 6.2.1.3
   ATP + CoA + H+ + fa3 → PPi + AMP + fa3coa  (cytosol)

236. FACOAL160(ISO) (rxn05250), EC 6.2.1.3
   ATP + CoA + H+ + fa6 → PPi + AMP + fa6coa  (cytosol)

237. FACOAL170(anteiso) (rxn05251), EC 6.2.1.3
   ATP + CoA + H+ + fa12 → PPi + AMP + fa12coa  (cytosol)

238. FACOAL170(ISO) (rxn05252), EC 6.2.1.3
   ATP + CoA + H+ + fa11 → PPi + AMP + fa11coa  (cytosol)

239. cysteine synthase (Thiosulfate) (rxn05733), EC 4.2.99.8, 2.5.1.47, 2.5.1.49
   H2S2O3 + O-Acetyl-L-serine + trdrd → Acetate + Sulfite + L-Cysteine + trdox  (cytosol)

240. phosphopantothenate-cysteine ligase (rxn10003), EC 6.3.2.5
   CTP + L-Cysteine + 4-phosphopantothenate → Phosphate + H+ + CDP + (R)-4'-Phosphopantothenoyl-L-cysteine  (cytosol)

241. 3-Acylpyruvate acylhydrolase (rxn05856), EC 3.7.1.5
   H2O + 3-Acylpyruvate → Pyruvate + Carboxylic acid + H+  (cytosol)

242. Secondary_alcohol:NAD+ oxidoreductase (rxn05872), EC 1.1.1.1
   NADH + H+ + Ketone → NAD + Secondary alcohol  (cytosol)

243. Orthophosphoric-monoester phosphohydrolase (alkaline optimum) (rxn05874), EC 3.1.3.1, 3.1.3.2
   H2O + Phosphate monoester → Phosphate + Alcohol + H+  (cytosol)

244. Carboxylic-ester hydrolase (rxn05878), EC 3.1.1.1
   H2O + Carboxylic ester → Carboxylic acid + Alcohol + H+  (cytosol)

245. 2-Lysophosphatidylcholine acylhydrolase (rxn05962), EC 3.1.1.5
   2 H2O + Lecithin → 2 Carboxylic acid + 2 H+ + Glycerophosphocholine  (cytosol)

246. (S)-2-Hydroxy-acid:oxygen 2-oxidoreductase (rxn05979), EC 1.1.3.15
   O2 + (S)-2-Hydroxyacid → H2O2 + 2-Oxo acid  (cytosol)

247. rxn05778, EC 1.4.1.1, 1.4.1.2, 1.4.1.3, 1.4.1.4, 1.4.1.5, 1.4.1.7, 1.4.1.8, 1.4.1.9, 1.4.1.10, 1.4.1.12, 1.4.1.15, 1.4.1.19, 1.4.1.20
   NADH + NH3 + 2-Oxo acid → H2O + NAD + alpha-Amino acid  (cytosol)

248. rxn05779, EC 1.4.1.1, 1.4.1.2, 1.4.1.3, 1.4.1.4, 1.4.1.5, 1.4.1.7, 1.4.1.8, 1.4.1.9, 1.4.1.10, 1.4.1.12, 1.4.1.15, 1.4.1.19, 1.4.1.20
   NADPH + NH3 + 2-Oxo acid → H2O + NADP + alpha-Amino acid  (cytosol)

249. 2,3-Dimethylmalate pyruvate-lyase (rxn05988), EC 4.1.3.32
   (2R,3S)-2,3-Dimethylmalate → Pyruvate + Propionate  (cytosol)

250. triacylglycerol acylhydrolase (rxn05990), EC 3.1.1.3, 3.1.1.34, 3.1.1.79
   H2O + Triglyceride → Carboxylic acid + H+ + 1,2-Diacyl-sn-glycerol  (cytosol)

251. 1,2-Diacyl-sn-glycerol acylhydrolase (rxn06218), EC 3.1.1.3
   H2O + 1,2-Diacyl-sn-glycerol → Carboxylic acid + H+ + 2-Glyceride  (cytosol)

252. NADH:ubiquinone oxidoreductase (rxn06108), EC 1.6.5.3
   NADH + H+ + Q → NAD + QH2  (cytosol)

253. Protein-tyrosine-phosphate phosphohydrolase (rxn06182), EC 3.1.3.48
   H2O + Protein tyrosine phosphate → Phosphate + H+ + Protein tyrosine  (cytosol)

254. rxn06285, EC 2.1.1.72
   S-Adenosyl-L-methionine + DNA adenine → S-Adenosyl-homocysteine + H+ + DNA 6-methylaminopurine  (cytosol)

255. tRNA-uridine uracilmutase (rxn06298), EC 5.4.99.12
   tRNA uridine → tRNA pseudouridine  (cytosol)

256. alpha-L-fucoside fucohydrolase (rxn06328), EC 3.2.1.51
   H2O + alpha-L-Fucoside → Alcohol + L-Fucose  (cytosol)

257. (3R)-3-Hydroxyacyl-CoA hydro-lyase (rxn06347), EC 4.2.1.17
   (R)-3-Hydroxyacyl-CoA ⇌ H2O + cis-2,3-Dehydroacyl-CoA  (cytosol)

258. 5,10-Methylenetetrahydrofolate:tRNA-UpsiC (rxn06459), EC 2.1.1.74
   5-10-Methylenetetrahydrofolate + FADH2 + tRNA UpsiC → FAD + Tetrahydrofolate + tRNA TpsiC  (cytosol)

259. tRNA-guanine:queuine tRNA-ribosyltransferase (rxn06485), EC 2.4.2.29
   Base Q + tRNA guanine → H+ + Guanine + tRNA queuine  (cytosol)

260. Monoamide of a dicarboxylic acid amidohydrolase (rxn06489), EC 3.5.1.3
   H2O + Monoamide of a dicarboxylic acid → NH3 + Dicarboxylate  (cytosol)

261. (S)-2-haloacid halidohydrolase (rxn06500), EC 3.8.1.2, 3.8.1.10
   H2O + (S)-2-Haloacid ⇌ 2 H+ + Halide + (R)-2-Hydroxyacid  (cytosol)

262. Monocarboxylic acid amide amidohydrolase (rxn06522), EC 3.5.1.4
   H2O + Monocarboxylic acid amide → NH3 + Carboxylic acid  (cytosol)

263. UDPglucose:poly(glycerol-phosphate) alpha-D-glucosyltransferase (rxn06565), EC 2.4.1.52
   UDP-glucose + (Glycerophosphate)n ⇌ UDP + alpha-D-Glucosylpoly(glycerol phosphate)  (cytosol)

264. S-(2-Hydroxyacyl)glutathione hydrolase (rxn06584), EC 3.1.2.6
   H2O + S-(2-Hydroxyacyl)glutathione → GSH + 2-Hydroxy carboxylate  (cytosol)

265. arsenate reductase (rxn08171), EC 1.20.4.1
   2 GSH + 2 H+ + Arsenate ⇌ H2O + Oxidized glutathione + Arsenite  (cytosol)

266. (5-Glutamyl)-peptide:amino-acid 5-glutamyltransferase (rxn06608), EC 2.3.2.2
   H+ + Amino acid + (5-L-Glutamyl)-peptide ⇌ Peptide + 5-L-Glutamyl amino acid  (cytosol)

267. (5-Glutamyl)-peptide:amino-acid 5-glutamyltransferase (rxn06817), EC 2.3.2.2
   H+ + Se-Methylselenocysteine + (5-L-Glutamyl)-peptide ⇌ 5-L-Glutamyl-Se-methylselenocysteine + Peptide  (cytosol)

268. Aminoacyl-tRNA aminoacylhydrolase (rxn06624), EC 3.1.1.29
   H2O + N-Substituted aminoacyl-tRNA → H+ + tRNA + N-Substituted amino acid  (cytosol)

269. 2'-Deoxyribonucleoside triphosphate:oxydized-thioredoxin (rxn06648), EC 1.17.4.2
   Ribonucleoside triphosphate + trdrd → H2O + 2'-Deoxyribonucleoside triphosphate + trdox  (cytosol)

270. biotin-carboxyl-carrier-protein:carbon-dioxide ligase (ADP-forming) (rxn06672), EC 6.3.4.14
   ATP + H2CO3 + Holo-[carboxylase] ⇌ ADP + Phosphate + H+ + Carboxybiotin-carboxyl-carrier protein  (cytosol)

271. Digalactosyl-diacylglycerol galactohydrolase (rxn06701), EC 3.2.1.22
   H2O + DGDG → Galactose + MGDG  (cytosol)

272. Biotin:apo-[acetyl-CoA:carbondioxide ligase (ADP-forming)] ligase (rxn06726), EC 6.3.4.15
   ATP + H+ + BIOT + Apo-[acetyl-CoA carboxylase] → PPi + AMP + Holo-[acetyl-CoA carboxylase]  (cytosol)

273. D-Galactosyl-N-acetyl-D-galactosaminyl-(N-acetylneuraminyl)-D- (rxn06751), EC 3.2.1.23
   H2O + GM1 → Galactose + GM2  (cytosol)

274. Formate acetyltransferase-glycine (rxn06768), EC 1.97.1.4
   S-Adenosyl-L-methionine + Dihydroflavodoxin + [Formate C-acetyltransferase]-glycine ⇌ L-Methionine + 5'-Deoxyadenosine + Flavodoxin semiquinone + [Formate C-acetyltransferase]-glycin-2-yl radical  (cytosol)

275. Cyanoglycoside glucohydrolase (rxn06823), EC 3.2.1.21
   H2O + Cyanoglycoside → D-Glucose + Cyanohydrin  (cytosol)

276. rxn06889, EC 1.1.1.1
   cis-3-Chloro-2-propene-1-ol → 2 H+ + cis-3-Chloroallyl aldehyde  (cytosol)

277. Formyl-L-methionyl peptide amidohydrolase (rxn06947), EC 3.5.1.88
   H2O + Formyl-L-methionyl peptide ⇌ Formate + H+ + Methionyl peptide  (cytosol)

278. rubredoxin:superoxide oxidoreductase (rxn06958), EC 1.15.1.2
   2 H+ + O2- + Reduced rubredoxin ⇌ H2O2 + Oxidized rubredoxin  (cytosol)

279. rxn07056, EC 3.5.1.1, 3.5.1.2, 3.5.1.3, 3.5.1.4, 3.5.1.5, 3.5.1.6, 3.5.1.12, 3.5.1.19, 3.5.1.20, 3.5.1.29, 3.5.1.30, 3.5.1.35, 3.5.1.38, 3.5.1.42, 3.5.1.43, 3.5.1.44
   H2O + Amide → NH3 + Carboxylic acid  (cytosol)

280. rxn07059, EC 3.5.3.5, 3.5.3.6, 3.5.3.9, 3.5.3.12, 3.5.3.13
   NH3 + Amide → H2O + H+ + Amidines  (cytosol)

281. NADH:quinone oxidoreductase (rxn07251), EC 1.6.5.2
   NADH + H+ + Chinone → NAD + Quinol  (cytosol)

282. FAD AMP-lyase (cyclic-FMN-forming) (rxn07452), EC 4.6.1.15
   AMP + Riboflavin cyclic-4',5'-phosphate → FAD  (cytosol)

283. rxn07846, EC 4.6.1.-
   2 GTP ⇌ 2 PPi + cdiGMP  (cytosol)

284. 3-oxoacyl-[acyl-carrier-protein] reductase (n-C12:1) (rxn07987), EC 1.1.1.100
   NADPH + H+ + 3-oxo-cis-dodec-5-enoyl-[acyl-carrier protein] → NADP + (R)-3-hydroxy-cis-dodec-5-enoyl-[acyl-carrier protein]  (cytosol)

285. 3-oxoacyl-[acyl-carrier-protein] reductase (n-C14:1) (rxn07989), EC 1.1.1.100
   NADPH + H+ + 3-oxo-cis-myristol-7-eoyl-[acyl-carrier protein] → NADP + (R)-3-hydroxy-cis-myristol-7-eoyl-[acyl-carrier protein]  (cytosol)

286. 3-oxoacyl-[acyl-carrier-protein] reductase (n-C16:1) (rxn07991), EC 1.1.1.100
   NADPH + H+ + 3-oxo-cis-palm-9-eoyl-[acyl-carrier protein] → NADP + (R)-3-hydroxy-cis-palm-9-eoyl-[acyl-carrier protein]  (cytosol)

287. 3-oxoacyl-[acyl-carrier-protein] reductase (n-C18:0) (rxn07992), EC 1.1.1.100
   NADPH + H+ + 3-Oxooctadecanoyl-[acyl-carrier protein] → NADP + R-3-Hydroxyoctadecanoyl-acyl-carrierprotein-  (cytosol)

288. 3-oxoacyl-[acyl-carrier-protein] reductase (n-C18:1) (rxn07993), EC 1.1.1.100
   NADPH + H+ + 3-oxo-cis-vacc-11-enoyl-[acyl-carrier protein] → NADP + (R)-3-hydroxy-cis-vacc-11-enoyl-[acyl-carrier protein]  (cytosol)

289. 3-oxoacyl-[acyl-carrier-protein] reductase (n-C4:0) (rxn07994), EC 1.1.1.100
   NADPH + H+ + Acetoacetyl-ACP → NADP + (R)-3-Hydroxyacyl-[acyl-carrier protein]  (cytosol)

290. N-acetyl-D-galactosamine 1-phosphatase (periplasm) (rxn08035), EC 3.1.3.10
   H2O + N-Acetyl-D-galactosamine 1-phosphate → Phosphate + H+ + N-Acetyl-D-chondrosamine  (cytosol)

291. N-acetyl-D-glucosamine 1-phosphatase (periplasm) (rxn08038), EC 3.1.3.10
   H2O + N-Acetyl-D-glucosamine1-phosphate → Phosphate + H+ + N-Acetyl-D-glucosamine  (cytosol)

292. allantoate amidohydrolase (rxn08114), EC 3.5.3.9
   2 H2O + 2 H+ + Allantoate → CO2 + 2 NH3 + Ureidoglycolate  (cytosol)